Organism: Beta vulgaris
Source: MapMan bin assignment (PLAZA 5.0)

Genes assigned to this bin (1):
- EL10Ac1g00715

MapMan bin: Photosynthesis > calvin cycle > ribulose-1,5-bisphosphat carboxylase/oxygenase (RuBisCo) activity > RuBisCo assembly > auxiliary co-chaperone (CPN10)
Identifier: 1.2.1.2.3
Parent bin: Photosynthesis > calvin cycle > ribulose-1,5-bisphosphat carboxylase/oxygenase (RuBisCo) activity > RuBisCo assembly
